Wybutosine-tRNA(Phe) biosynthesis in Neolamprologus brichardi

Class: tRNA modification. Proteins placed by automatic annotation (unreviewed entries).

Member: tRNA 4-demethylwyosine synthase (AdoMet-dependent) (EC 4.1.3.44). Genes: ENSNBRG00000016996.1 (A0A3Q4HN08)
  N(1)-methylguanosine(37) in tRNA(Phe) + pyruvate + S-adenosyl-L-methionine = 4-demethylwyosine(37) in tRNA(Phe) + 5'-deoxyadenosine + L-methionine + CO2 + H2O [RHEA:36347]
Member: tRNA(Phe) 7-[(3-amino-3-carboxypropyl)-4-demethylwyosine(37)-N(4)]-methyltransferase (EC 2.1.1.282). Genes: ENSNBRG00000011842.1 (A0A3Q4H5R7)
  4-demethyl-7-[(3S)-3-amino-3-carboxypropyl]wyosine(37) in tRNA(Phe) + S-adenosyl-L-methionine = 7-[(3S)-3-amino-3-carboxypropyl]wyosine(37) in tRNA(Phe) + S-adenosyl-L-homocysteine + H(+) [RHEA:36635]
Member: tRNA(Phe) {7-[3-amino-3-(methoxycarbonyl)propyl]wyosine(37)-N}-methoxycarbonyltransferase (EC 2.3.1.231); tRNA(Phe) [7-(3-amino-3-carboxypropyl)wyosine(37)-O]-methyltransferase (EC 2.1.1.290). Genes: ENSNBRG00000016212.1 (A0A3Q4HDF9)
  7-[(3S)-(3-amino-3-methoxycarbonyl)propyl]wyosine(37) in tRNA(Phe) + S-adenosyl-L-methionine + CO2 = wybutosine(37) in tRNA(Phe) + S-adenosyl-L-homocysteine + 2 H(+) [RHEA:37119]
  7-[(3S)-3-amino-3-carboxypropyl]wyosine(37) in tRNA(Phe) + S-adenosyl-L-methionine = 7-[(3S)-(3-amino-3-methoxycarbonyl)propyl]wyosine(37) in tRNA(Phe) + S-adenosyl-L-homocysteine [RHEA:36903]
